Galactose metabolism in Akkermansia muciniphila ATCC BAA-835

Class: Carbohydrate metabolism. Proteins placed by automatic annotation (unreviewed entries).

Member: UDP-glucose 4-epimerase (EC 5.1.3.2). Genes: Amuc_1125 (B2UR66)
  UDP-alpha-D-glucose = UDP-alpha-D-galactose [RHEA:22168]
